Adenosylcobalamin biosynthesis in Clostridium oryzae

Class: Cofactor biosynthesis. Proteins placed by automatic annotation (unreviewed entries).

Sub-pathway: adenosylcobalamin from cob(II)yrinate a,c-diamide
Step 5 of 7: adenosylcobinamide-phosphate guanylyltransferase (EC 2.7.7.62); adenosylcobinamide kinase (EC 2.7.1.156). Genes: cobU (CLORY_14340, A0A1V4ISR6)
  adenosylcob(III)inamide phosphate + GTP + H(+) = adenosylcob(III)inamide-GDP + diphosphate [RHEA:22712]
  adenosylcob(III)inamide + ATP = adenosylcob(III)inamide phosphate + ADP + H(+) [RHEA:15769]
  adenosylcob(III)inamide + GTP = adenosylcob(III)inamide phosphate + GDP + H(+) [RHEA:15765]
Step 7 of 7: adenosylcobinamide-GDP ribazoletransferase (EC 2.7.8.26). Genes: cobS (CLORY_14330, A0A1V4IUE9)
  alpha-ribazole 5'-phosphate + adenosylcob(III)inamide-GDP = adenosylcob(III)alamin 5'-phosphate + GMP + H(+) [RHEA:23560]
  alpha-ribazole + adenosylcob(III)inamide-GDP = adenosylcob(III)alamin + GMP + H(+) [RHEA:16049]

Not placed at a step:
Other members. Genes: cbiB (CLORY_14240, A0A1V4ISQ7), cobQ (CLORY_14250, A0A1V4IT31)
